# alpha-Linolenic acid metabolism - Dasypus novemcinctus (nine-banded armadillo)
KEGG pathway dnm00592
Organism: Dasypus novemcinctus (nine-banded armadillo) (Eukaryotes > Animals > Mammals > other Eutheria)
Genes are placed on KEGG's reference pathway by orthology. The organism may not use every step.
Class: Metabolism > Lipid metabolism

Reactions:
* OPC8-CoA => trans-2-Enoyl-OPC8-CoA. OPC8-CoA + FAD <=> trans-2-Enoyl-OPC8-CoA + FADH2 (R07888, EC 1.3.3.6). Catalysed by acyl-CoA oxidase: ACOX1 (101419564), 101427247, ACOX3 (101434003).
* 3-Oxo-OPC8-CoA => OPC6-CoA. OPC6-CoA + Acetyl-CoA <=> CoA + 3-Oxo-OPC8-CoA (R07891, EC 2.3.1.16). Catalysed by acetyl-CoA acyltransferase 1: ACAA1 (101430748).
* OPC6-CoA => trans-2-Enoyl-OPC6-CoA. OPC6-CoA + FAD <=> trans-2-Enoyl-OPC6-CoA + FADH2 (R07892, EC 1.3.3.6). Catalysed by acyl-CoA oxidase: ACOX1, 101427247, ACOX3.
* 3-Oxo-OPC6-CoA => OPC4-CoA. OPC4-CoA + Acetyl-CoA <=> CoA + 3-Oxo-OPC6-CoA (R07895, EC 2.3.1.16). Catalysed by acetyl-CoA acyltransferase 1: ACAA1.
* OPC4-CoA => trans-2-Enoyl-OPC4-CoA. OPC4-CoA + FAD <=> trans-2-Enoyl-OPC4-CoA + FADH2 (R07896, EC 1.3.3.6). Catalysed by acyl-CoA oxidase: ACOX1, 101427247, ACOX3.
* 3-Oxo-OPC4-CoA => (+)-7-Isojasmonic acid CoA. (+)-7-Isojasmonic acid CoA + Acetyl-CoA <=> CoA + 3-Oxo-OPC4-CoA (R07899, EC 2.3.1.16). Catalysed by acetyl-CoA acyltransferase 1: ACAA1.
* (9Z,12Z,15Z)-Octadecatrienoic acid => Stearidonic acid. (9Z,12Z,15Z)-Octadecatrienoic acid + Reduced acceptor + Oxygen <=> Stearidonic acid + Acceptor + 2 H2O (R07861, EC 1.14.19.-). Catalysed by acyl-CoA 6-desaturase (Delta-6 desaturase): FADS2 (101419118).
* Phosphatidylcholine => (9Z,12Z,15Z)-Octadecatrienoic acid. Phosphatidylcholine + H2O <=> 1-Acyl-sn-glycero-3-phosphocholine + (9Z,12Z,15Z)-Octadecatrienoic acid (R07859, EC 3.1.1.4). Catalysed by secretory phospholipase A2: PLA2G2A (101418882), PLA2G5 (101419627), PLA2G3 (101420139), PLA2G2D (101420357), PLA2G12A (101420651), PLA2G2E (101428722), PLA2G2F (101429176), PLA2G2C (101429599), PLA2G1B (101433897), 101442673, PLA2G12B (101447380); phospholipase B1, membrane-associated: PLB1 (101413581); cytosolic phospholipase A2: PLA2G4B (101413986), PLA2G4F (101429662), PLA2G4D (101430983), PLA2G4E (101431430), PLA2G4A (101439353); calcium-independent phospholipase A2: PLA2G6 (101411507); HRAS-like suppressor 3: PLAAT3 (101414750).
* Phosphatidylcholine => (9Z,12Z,15Z)-Octadecatrienoic acid. Phosphatidylcholine + H2O <=> 2-Acyl-sn-glycero-3-phosphocholine + (9Z,12Z,15Z)-Octadecatrienoic acid (R07860, EC 3.1.1.32). Catalysed by HRAS-like suppressor 3: PLAAT3.
